Tetrahydrofolate biosynthesis in Thermosediminibacter oceani DSM 16646

Class: Cofactor biosynthesis. Proteins placed by automatic annotation (unreviewed entries).

Sub-pathway: 2-amino-4-hydroxy-6-hydroxymethyl-7,8-dihydropteridine diphosphate from 7,8-dihydroneopterin triphosphate
Step 4 of 4: 2-amino-4-hydroxy-6-hydroxymethyldihydropteridine diphosphokinase (EC 2.7.6.3). Genes: Toce_0573 (D9S1R9)
  6-hydroxymethyl-7,8-dihydropterin + ATP = (7,8-dihydropterin-6-yl)methyl diphosphate + AMP + H(+) [RHEA:11412]

Sub-pathway: 7,8-dihydrofolate from 2-amino-4-hydroxy-6-hydroxymethyl-7,8-dihydropteridine diphosphate and 4-aminobenzoate
Step 1 of 2: dihydropteroate synthase (EC 2.5.1.15). Genes: Toce_0572 (D9S1R8)
  (7,8-dihydropterin-6-yl)methyl diphosphate + 4-aminobenzoate = 7,8-dihydropteroate + diphosphate [RHEA:19949]
